# Carotenoid biosynthesis - Muriicola soli
KEGG pathway mur00906
Organism: Muriicola soli (Prokaryotes > Bacteria > Bacteroidota > Muriicola)
Projected from a reference pathway through KEGG orthologs, so not all of it need apply to this organism.
Class: Metabolism > Metabolism of terpenoids and polyketides

## Zeaxanthin biosynthesis, lycopene => beta-carotene => zeaxanthin (module M01045, complete in this genome)
1) Lycopene <=> gamma-Carotene (R05341, EC 5.5.1.19). Catalysed by lycopene beta-cyclase: EQY75_00115.
2) gamma-Carotene <=> beta-Carotene (R03824, EC 5.5.1.19). Catalysed by lycopene beta-cyclase: EQY75_00115.
3) beta-Carotene => beta-Cryptoxanthin. beta-Carotene + 2 Reduced ferredoxin + H+ + Oxygen <=> beta-Cryptoxanthin + 2 Oxidized ferredoxin + H2O (R07558, EC 1.14.15.24). Catalysed by beta-carotene 3-hydroxylase: EQY75_03135.
4) beta-Cryptoxanthin => Zeaxanthin. beta-Cryptoxanthin + 2 Reduced ferredoxin + H+ + Oxygen <=> Zeaxanthin + 2 Oxidized ferredoxin + H2O (R07559, EC 1.14.15.24). Catalysed by beta-carotene 3-hydroxylase: EQY75_03135.

## Lutein biosynthesis, plants, lycopene => lutein (module M01040, partly present)
1) Lycopene => delta-Carotene. Reaction R06963. No gene is listed for this step.
2) delta-Carotene <=> alpha-Carotene (R06962, EC 5.5.1.19). Catalysed by lycopene beta-cyclase: EQY75_00115.
3) alpha-Carotene => Zeinoxanthin. alpha-Carotene + 2 Reduced ferredoxin + H+ + Oxygen <=> Zeinoxanthin + 2 Oxidized ferredoxin + H2O (R07530, EC 1.14.15.24). Catalysed by beta-carotene 3-hydroxylase: EQY75_03135.
4) Zeinoxanthin => Lutein. Reaction R07531. No gene is listed for this step.

## Further reactions
Geranylgeranyl diphosphate => Prephytoene diphosphate. 2 Geranylgeranyl diphosphate <=> Diphosphate + Prephytoene diphosphate (R02065, EC 2.5.1.32). Catalysed by 15-cis-phytoene synthase: EQY75_03140.
Prephytoene diphosphate => 15-cis-Phytoene. Prephytoene diphosphate <=> Diphosphate + 15-cis-Phytoene (R04218, EC 2.5.1.32). Catalysed by 15-cis-phytoene synthase: EQY75_03140.
Canthaxanthin => Phoenicoxanthin. Canthaxanthin + 2 Reduced ferredoxin + H+ + Oxygen <=> Phoenicoxanthin + 2 Oxidized ferredoxin + H2O (R07568, EC 1.14.15.24). Catalysed by beta-carotene 3-hydroxylase: EQY75_03135.
Phoenicoxanthin => Astaxanthin. Phoenicoxanthin + 2 Reduced ferredoxin + H+ + Oxygen <=> Astaxanthin + 2 Oxidized ferredoxin + H2O (R07572, EC 1.14.15.24). Catalysed by beta-carotene 3-hydroxylase: EQY75_03135.
Prephytoene diphosphate => 15-cis-Phytoene. Prephytoene diphosphate <=> all-trans-Phytoene + Diphosphate (R07270, EC 2.5.1.32). Catalysed by 15-cis-phytoene synthase: EQY75_03140.
all-trans-Neurosporene <=> beta-Zeacarotene (R04801, EC 5.5.1.19). Catalysed by lycopene beta-cyclase: EQY75_00115.
beta-Zeacarotene <=> 7,8-Dihydro-beta-carotene (R07856, EC 5.5.1.19). Catalysed by lycopene beta-cyclase: EQY75_00115.
alpha-Cryptoxanthin => Lutein. alpha-Cryptoxanthin + 2 Reduced ferredoxin + H+ + Oxygen <=> Lutein + 2 Oxidized ferredoxin + H2O (R07851, EC 1.14.15.24). Catalysed by beta-carotene 3-hydroxylase: EQY75_03135.
Echinenone => 3'-Hydroxyechinenone. Echinenone + 2 Reduced ferredoxin + H+ + Oxygen <=> 3'-Hydroxyechinenone + 2 Oxidized ferredoxin + H2O (R07561, EC 1.14.15.24). Catalysed by beta-carotene 3-hydroxylase: EQY75_03135.
3'-Hydroxyechinenone => Adonixanthin. 3'-Hydroxyechinenone + 2 Reduced ferredoxin + H+ + Oxygen <=> Adonixanthin + 2 Oxidized ferredoxin + H2O (R07569, EC 1.14.15.24). Catalysed by beta-carotene 3-hydroxylase: EQY75_03135.
Echinenone => 3-Hydroxyechinenone. Echinenone + 2 Reduced ferredoxin + H+ + Oxygen <=> 3-Hydroxyechinenone + 2 Oxidized ferredoxin + H2O (R07562, EC 1.14.15.24). Catalysed by beta-carotene 3-hydroxylase: EQY75_03135.
3-Hydroxyechinenone => Adonixanthin. 3-Hydroxyechinenone + 2 Reduced ferredoxin + H+ + Oxygen <=> Adonixanthin + 2 Oxidized ferredoxin + H2O (R07570, EC 1.14.15.24). Catalysed by beta-carotene 3-hydroxylase: EQY75_03135.

## Modules complete in this genome
Zeaxanthin biosynthesis, lycopene => beta-carotene => zeaxanthin (M01045)
